Organism: Pseudomonas nicosulfuronedens. Proteins placed by automatic annotation (unreviewed entries).

Sub-pathway: N-carbamoylputrescine from agmatine
Step 1 of 1: agmatine deiminase (EC 3.5.3.12). Genes: aguA (FAS41_17455, A0A5R9QY69), aguA (FAS41_07925, A0A5R9R981)
  agmatine + H2O = N-carbamoylputrescine + NH4(+) [RHEA:18037]

Pathway: putrescine biosynthesis via agmatine pathway (amine and polyamine biosynthesis) in Pseudomonas nicosulfuronedens.
